Organism: Candidatus Filomicrobium marinum strain Y, genome GCF_000981545.1 (Alphaproteobacteria); 17 of 23 orthologous groups of one pathway present.

- AroG2, 3-deoxy-D-arabino-heptulosonate 7-phosphate (DAHP) synthase (COG3200; EC 2.5.1.54): YBN1229_RS13100 (WP_046478870.1, 460 aa)
  D-erythrose 4-phosphate + phosphoenolpyruvate + H2O = 7-phospho-2-dehydro-3-deoxy-D-arabino-heptonate + phosphate
- AroB, 3-dehydroquinate synthetase (COG0337; EC 4.2.3.4): YBN1229_RS03515 (WP_046476723.1, 385 aa)
  7-phospho-2-dehydro-3-deoxy-D-arabino-heptonate = 3-dehydroquinate + phosphate
- AroQ, 3-dehydroquinate dehydratase (COG0757; EC 4.2.1.10): YBN1229_RS00105 (WP_046475182.1, 150 aa)
  3-dehydroquinate = 3-dehydroshikimate + H2O
- AroE, Shikimate 5-dehydrogenase (COG0169; EC 1.1.1.25): YBN1229_RS04845 (WP_046477140.1, 276 aa)
  shikimate + NADP(+) = 3-dehydroshikimate + NADPH + H(+)
- AroK, Shikimate kinase (COG0703; EC 2.7.1.71): YBN1229_RS03520 (WP_244464998.1, 203 aa), YBN1229_RS05510 (WP_052743725.1, 325 aa)
  shikimate + ATP = 3-phosphoshikimate + ADP + H(+)
- AroA, 5-enolpyruvylshikimate-3-phosphate synthase (COG0128; EC 2.5.1.19): YBN1229_RS07930 (WP_046477896.1, 445 aa)
  3-phosphoshikimate + phosphoenolpyruvate = 5-O-(1-carboxyvinyl)-3-phosphoshikimate + phosphate
- AroC, Chorismate synthase (COG0082; EC 4.2.3.5): YBN1229_RS10675 (WP_046478295.1, 364 aa)
  5-O-(1-carboxyvinyl)-3-phosphoshikimate = chorismate + phosphate
- PheA, Chorismate mutase (COG1605; EC 5.4.99.5): YBN1229_RS01670 (WP_046475955.1, 109 aa)
  chorismate = prephenate
- PheA2, Prephenate dehydratase (COG0077; EC 4.2.1.51): YBN1229_RS08875 (WP_046478038.1, 310 aa)
  prephenate + H(+) = 3-phenylpyruvate + CO2 + H2O
- TyrA, Prephenate dehydrogenase (COG0287; EC 1.3.1.12): YBN1229_RS10015 (WP_046478205.1, 314 aa)
  prephenate + NAD(+) = 3-(4-hydroxyphenyl)pyruvate + CO2 + NADH
- TrpE, Anthranilate/para-aminobenzoate synthases component I (COG0147): YBN1229_RS13560 (WP_082101140.1, 529 aa), YBN1229_RS17435 (WP_082101199.1, 614 aa)
- PabA, Anthranilate/para-aminobenzoate synthase component II (glutamine amidotransferase) (COG0512): YBN1229_RS19085 (WP_046478742.1, 205 aa)
- TrpD, Anthranilate phosphoribosyltransferase glycosyltransferase domain (COG0547; EC 2.4.2.18): YBN1229_RS19080 (WP_046478745.1, 349 aa)
  N-(5-phospho-beta-D-ribosyl)anthranilate + diphosphate = 5-phospho-alpha-D-ribose 1-diphosphate + anthranilate
- TrpF, Phosphoribosylanthranilate isomerase (COG0135; EC 5.3.1.24): YBN1229_RS07960 (WP_046480138.1, 222 aa)
  N-(5-phospho-beta-D-ribosyl)anthranilate = 1-(2-carboxyphenylamino)-1-deoxy-D-ribulose 5-phosphate
- TrpC, Indole-3-glycerol phosphate synthase (COG0134; EC 4.1.1.48): YBN1229_RS13540 (WP_046478747.1, 268 aa)
  1-(2-carboxyphenylamino)-1-deoxy-D-ribulose 5-phosphate + H(+) = (1S,2R)-1-C-(indol-3-yl)glycerol 3-phosphate + CO2 + H2O
- TrpA, Tryptophan synthase alpha chain (COG0159; EC 4.2.1.20): YBN1229_RS07980 (WP_046477903.1, 273 aa)
  (1S,2R)-1-C-(indol-3-yl)glycerol 3-phosphate + L-serine = D-glyceraldehyde 3-phosphate + L-tryptophan + H2O
- TrpB, Tryptophan synthase beta chain (COG0133; EC 4.2.1.20): YBN1229_RS07965 (WP_046477902.1, 417 aa)
  (1S,2R)-1-C-(indol-3-yl)glycerol 3-phosphate + L-serine = D-glyceraldehyde 3-phosphate + L-tryptophan + H2O
Not found in this genome: AroGA (COG2876), AroG1 (COG0722), AroD (COG0710), AroK2 (COG1685), AroH (COG4401), TrpB2 (COG1350)

Pathway or system: Aromatic amino acid biosynthesis.
